Carbohydrate-active enzymes of one genome, by CAZy family (locus or protein name [GenBank protein]).
Glycoside Hydrolases (GH) in 42 proteins; GlycosylTransferases (GT) in 42 proteins; Carbohydrate Esterases (CE) in 4 proteins; Carbohydrate-Binding Modules (CBM) in 9 proteins

GH1
  BN896_3412 (BglB) [CDJ73153.1]
  BN896_2452 (AscB) [CDJ74112.1]
  BN896_2626 (BglA) [CDJ73939.1]
GH2
  BN896_2786 (EbgA) [CDJ73779.1]
  BN896_1431 (UidA) [CDJ72012.1]
GH3
  BN896_1916 (BglX) [CDJ72496.1]
  BN896_0955 (NagZ) [CDJ71542.1]
GH4
  BN896_1547 (ChbF) [CDJ72128.1]
  BN896_3832 (MelA) [CDJ74351.1]
GH8
  BN896_3220 (BcsZ) [CDJ73345.1]
GH13
  BN896_3947 (TreC) [CDJ74466.1]
  BN896_1141 (YcjM) [CDJ71725.1]
  BN896_1736 (AmyA) [CDJ72316.1]
  BN896_3261 (MalS) [CDJ73304.1]
GH23
  BN896_1018 (EmtA) [CDJ71605.1]
  BN896_4084 (SlT) [CDJ74603.1]
  BN896_2322 (YfhD) [CDJ72903.1]
  BN896_2685 (MltC) [CDJ73880.1]
GH23+CBM50+CBM50
  BN896_0198 (MltD) [CDJ70786.1]
GH24
  BN896_1373 (ArrQ) [CDJ71954.1]
  BN896_0427 (ArrD) [CDJ71015.1]
GH25
  BN896_1888 (YegX) [CDJ72468.1]
GH31
  BN896_3347 (YicI) [CDJ73218.1]
  BN896_3548 (YihQ) [CDJ73020.1]
GH37
  BN896_3208 (TreF) [CDJ73357.1]
  BN896_1022 (TreA) [CDJ71609.1]
GH38
  BN896_0590 (MngB) [CDJ71178.1]
GH63
  BN896_2790 (YgjK) [CDJ73775.1]
GH65
  BN896_1148 (YcjT) [CDJ71732.1]
GH73
  BN896_3260 (BaX) [CDJ73305.1]
  BN896_0929 (FlgJ) [CDJ71516.1]
GH77
  BN896_3110 (MalQ) [CDJ73455.1]
GH102
  BN896_2551 (MltA) [CDJ74014.1]
GH103
  BN896_2437 (MltB) [CDJ74127.1]
GH186
  BN896_0897 (MdoG) [CDJ71484.1]
  BN896_1250 (MdoD) [CDJ71831.1]
GHnc
  BN896_0945 (YceG) [CDJ71532.1]
GT2
  BN896_1849 (WcaA) [CDJ72429.1]
  BN896_3306 (YibD) [CDJ73259.1]
  BN896_3222 (BcsA) [CDJ73343.1]
  BN896_1845 (WcaE) [CDJ72425.1]
  BN896_2027 (ArnC) [CDJ72608.1]
  BN896_0250 (YaiP) [CDJ70838.1]
  BN896_0898 (MdoH) [CDJ71485.1]
  BN896_0874 (PgaC) [CDJ71462.1]
  BN896_2122 (YfdH) [CDJ72703.1]
GT4
  BN896_1834 (WcaL) [CDJ72414.1]
  BN896_3322 (RfaG) [CDJ73243.1]
  BN896_3319 (RfaB) [CDJ73246.1]
  BN896_1840 (WcaI) [CDJ72420.1]
  BN896_1822 (WbbK) [CDJ72402.1]
GT5
  BN896_3121 (GlgA) [CDJ73444.1]
GT8
  BN896_3317 (RfaJ) [CDJ73248.1]
  BN896_3318 (RfaI) [CDJ73247.1]
GT9
  BN896_3312 (RfaC) [CDJ73253.1]
  BN896_3314 (WaaU) [CDJ73251.1]
  BN896_3311 (RfaF) [CDJ73254.1]
  BN896_3323 (RfaQ) [CDJ73242.1]
GT19
  BN896_0174 (LpxB) [CDJ70762.1]
GT20
  BN896_1709 (OtsA) [CDJ72289.1]
GT26
  BN896_3477 (RffM) [CDJ73090.1]
GT28
  BN896_0085 (MurG) [CDJ70673.1]
GT30
  BN896_3324 (WaaA) [CDJ73241.1]
GT35
  BN896_3120 (GlgP) [CDJ73445.1]
  BN896_3111 (MalP) [CDJ73454.1]
GT51
  BN896_2283 (PbpC) [CDJ72864.1]
  BN896_0142 (MrcB) [CDJ70730.1]
  BN896_2910 (MtgA) [CDJ73655.1]
  BN896_3087 (MrcA) [CDJ73478.1]
GT56
  BN896_3475 (RffT) [CDJ73092.1]
GT73
  BN896_3315 (RfaZ) [CDJ73250.1]
GT83
  BN896_2030 (ArnT) [CDJ72611.1]
GT113
  BN896_1824 (WbbI) [CDJ72404.1]
GT119
  BN896_0505 (MrdB) [CDJ71093.1]
  BN896_0084 (FtsW) [CDJ70672.1]
GT120
  BN896_3476 (WzyE) [CDJ73091.1]
GT121
  BN896_3313 (RfaL) [CDJ73252.1]
GT131
  BN896_1825 (RfC) [CDJ72405.1]
GTnc
  BN896_1847 (WcaC) [CDJ72427.1]
CE4+GH153
  BN896_0875 (PgaB) [CDJ71463.1]
CE8
  BN896_0624 (YbhC) [CDJ71212.1]
CE9
  BN896_0537 (NagA) [CDJ71125.1]
CE11
  BN896_0091 (LpxC) [CDJ70679.1]
CBM5+CBM5+CBM5+CBM5+CBM5+GH18
  BN896_3029 (ChiA) [CDJ73536.1]
CBM34+GH13
  BN896_0285 (MalZ) [CDJ70873.1]
CBM48+GH13
  BN896_3123 (GlgX) [CDJ73442.1]
  BN896_3124 (GlgB) [CDJ73441.1]
CBM50
  BN896_2408 (YgaU) [CDJ74156.1]
  BN896_2478 (NlpD) [CDJ74086.1]
  BN896_1670 (YebA) [CDJ72251.1]
  BN896_2591 (YgeR) [CDJ73974.1]

Together, these records describe Escherichia coli str. K-12 substr. MC4100.